Organism: Flammeovirga pacifica. Proteins placed by automatic annotation (unreviewed entries).

Member: UDP-3-O-(3-hydroxymyristoyl)glucosamine N-acyltransferase (EC 2.3.1.191). Genes: lpxD (NH26_16365, A0A1S1Z5Z0)
  a UDP-3-O-[(3R)-3-hydroxyacyl]-alpha-D-glucosamine + a (3R)-hydroxyacyl-[ACP] = a UDP-2-N,3-O-bis[(3R)-3-hydroxyacyl]-alpha-D-glucosamine + holo-[ACP] + H(+) [RHEA:53836]

Pathway: LPS lipid A biosynthesis (bacterial outer membrane biogenesis) in Flammeovirga pacifica.
